4-aminobutanoate degradation in Lentinus brumalis

Class: Amino-acid degradation. Proteins placed by automatic annotation (unreviewed entries).

Member: succinate-semialdehyde dehydrogenase (NAD(+)) (EC 1.2.1.24); succinate-semialdehyde dehydrogenase [NAD(P)(+)] (EC 1.2.1.16); succinate-semialdehyde dehydrogenase (NADP(+)) (EC 1.2.1.79). Genes: OH76DRAFT_1353697 (A0A371D5I4)
  succinate semialdehyde + NAD(+) + H2O = succinate + NADH + 2 H(+) [RHEA:13217]
  succinate semialdehyde + NADP(+) + H2O = succinate + NADPH + 2 H(+) [RHEA:13213]
